Intrinsic Pathway for Apoptosis

Organism: Xenopus tropicalis
Source: Reactome R-XTR-109606; GO: intrinsic apoptotic signaling pathway (GO:0097193)

Inferred computationally, by protein orthology, from the curated human pathway; names of forms and residue numbers follow that pathway's proteins.

References, PMID: 11711427, 14634621, 15077149, 14561771, 12042762

Parent pathway: Apoptosis
Child pathways:
- Activation of BID and translocation to mitochondria
- Apoptotic factor-mediated response
- BH3-only proteins associate with and inactivate anti-apoptotic BCL-2 members
- Activation of BH3-only proteins

Genes (sub-pathways included) (25): apaf1, apip, aven, bad, bcl2, bcl2l1, bid, casp3.2, casp7, casp9, ctsg, cycs, diablo, gsdme, mapk1, nmt1, ppp3cc, ppp3r1, septin4, ywhab, ywhae, ywhag, ywhah, ywhaq, ywhaz